Lysosome - Candidatus Fluviicola riflensis
KEGG pathway flu04142
Organism: Candidatus Fluviicola riflensis (Prokaryotes > Bacteria > Bacteroidota > Fluviicola)
Genes are placed on KEGG's reference pathway by orthology. The organism may not use every step.
Class: Cellular Processes > Transport and catabolism

## Genes
- CHH17_14710: hypothetical protein [K01206; EC 3.2.1.51]
- CHH17_17890: hypothetical protein [K12373; EC 3.2.1.52]
- CHH17_08655: hypothetical protein [K01192; EC 3.2.1.25]
- CHH17_08650: glycosylasparaginase [K01444; EC 3.5.1.26]
